Putrescine biosynthesis via L-ornithine pathway in Edaphochlamys debaryana

Class: Amine and polyamine biosynthesis. Proteins placed by automatic annotation (unreviewed entries).

Sub-pathway: putrescine from L-ornithine
Step 1 of 1: ornithine decarboxylase (EC 4.1.1.17). Genes: HYH03_017268 (A0A835XGW8), HYH03_011224 (A0A836BVB5)
  L-ornithine + H(+) = putrescine + CO2 [RHEA:22964]

Not placed at a step:
Other members. Genes: HYH03_014987 (A0A836BRM6)
